2529381.3 (emmamglass/ProbioticsAndWomensHealth): genome-scale metabolic model of Enterobacter wuhouensis
File 2529381.3.sbml in the GitHub repository emmamglass/ProbioticsAndWomensHealth.

The model has 1542 reactions, 1541 metabolites and 1609 genes. Metabolites by compartment: cytosol 1495, extracellular 46.
The model file names no subsystems; reactions are grouped by the subsystem or pathway that their identifiers have in BiGG, VMH, KEGG or MetaCyc, so a group may be only a fragment of its pathway.

Subsystems (reactions, genes):
- Reactions with no subsystem: 113, 237
- Purine metabolism: 88, 129
- Pyrimidine metabolism: 75, 69
- Exchange and demand reactions: 47, 0
- Fatty acid biosynthesis: 40, 32
- Arginine and proline metabolism: 40, 55
- Transport: 39, 0
- Cysteine and methionine metabolism: 38, 56
- Glycine, serine and threonine metabolism: 36, 46
- Glycolysis / Gluconeogenesis: 36, 92
- Porphyrin and chlorophyll metabolism: 32, 36
- Pentose and glucuronate interconversions: 32, 42
- Ubiquinone and other terpenoid-quinone biosynthesis: 31, 44
- Amino sugar and nucleotide sugar metabolism: 29, 36
- Galactose metabolism: 26, 44
- Pentose phosphate pathway: 26, 54
- Phenylalanine metabolism: 25, 47
- Fructose and mannose metabolism: 25, 52
- Glycerophospholipid metabolism: 25, 27
- Fatty acid elongation: 24, 11
- Tyrosine metabolism: 23, 27
- Alanine, aspartate and glutamate metabolism: 23, 39
- Starch and sucrose metabolism: 22, 45
- Phenylalanine, tyrosine and tryptophan biosynthesis: 22, 35
- Nicotinate and nicotinamide metabolism: 21, 32
- Lipopolysaccharide biosynthesis: 20, 26
- Metabolism of xenobiotics by cytochrome P450: 20, 21
- Pyruvate metabolism: 19, 37
- Benzoate degradation: 17, 27
- Valine, leucine and isoleucine biosynthesis: 17, 22
- Histidine metabolism: 17, 22
- Folate biosynthesis: 17, 19
- Pantothenate and CoA biosynthesis: 16, 27
- Valine, leucine and isoleucine degradation: 16, 13
- Vitamin B6 metabolism: 15, 18
- Chlorocyclohexane and chlorobenzene degradation: 14, 9
- Glyoxylate and dicarboxylate metabolism: 14, 27
- Tryptophan metabolism: 14, 13
- One carbon pool by folate: 14, 17
- Methane metabolism: 13, 25
- Glutathione metabolism: 13, 18
- Drug metabolism - other enzymes: 13, 12
- Citrate cycle (TCA cycle): 12, 31
- Aminobenzoate degradation: 11, 17
- Lysine biosynthesis: 11, 26
- Fatty Acid Degradation: 11, 20
- Terpenoid backbone biosynthesis: 11, 12
- Fluorobenzoate degradation: 10, 8
- Selenocompound metabolism: 10, 38
- Ascorbate and aldarate metabolism: 10, 20
- Riboflavin metabolism: 10, 17
- Limonene and pinene degradation: 9, 13
- Propanoate metabolism: 9, 16
- Steroid hormone biosynthesis: 9, 5
- Thiamine metabolism: 9, 12
- Sulfur metabolism: 8, 28
- beta-Alanine metabolism: 8, 12
- Chloroalkane and chloroalkene degradation: 8, 13
- Xylene degradation: 8, 6
- Glycerolipid metabolism: 8, 13
- Drug metabolism - cytochrome P450: 7, 22
- Toluene degradation: 7, 7
- Biotin metabolism: 7, 13
- Glucosinolate biosynthesis: 7, 3
- Butanoate metabolism: 6, 4
- Peptidoglycan biosynthesis: 6, 12
- Inositol phosphate metabolism: 5, 11
- Streptomycin biosynthesis: 5, 20
- Nitrogen metabolism: 5, 14
- Taurine and hypotaurine metabolism: 4, 7
- Geraniol degradation: 4, 6
- Nitrotoluene degradation: 4, 4
- D-Glutamine and D-glutamate metabolism: 4, 7
- Phenylpropanoid biosynthesis: 4, 8
- Butirosin and neomycin biosynthesis: 3, 5
- Sphingolipid metabolism: 3, 10
- Biosynthesis of unsaturated fatty acids: 3, 20
- Carbon fixation in photosynthetic organisms: 3, 9
- fatty acid beta-oxidation II (peroxisome): 3, 2
- Lipoic acid metabolism: 3, 4
- Lysine degradation: 3, 4
- Cyanoamino acid metabolism: 3, 7
- Steroid degradation: 3, 3
- alpha-Linolenic acid metabolism: 3, 2
- Monoterpenoid biosynthesis: 3, 1
- D-Alanine metabolism: 2, 6
- molybdenum cofactor biosynthesis: 2, 8
- Arachidonic acid metabolism: 2, 1
- Tropane, piperidine and pyridine alkaloid biosynthesis: 2, 1
- Biosynthesis of siderophore group nonribosomal peptides: 2, 2
- Naphthalene degradation: 2, 9
- Caprolactam degradation: 2, 7
- Phosphonate and phosphinate metabolism: 2, 3
- Biosynthesis of type II polyketide products: 2, 2
- Styrene degradation: 2, 4
- Ether lipid metabolism: 2, 1
- enterobacterial common antigen biosynthesis: 1, 2
- staurosporine biosynthesis: 1, 1
- glycerol degradation V: 1, 4
- superpathway of seleno-compound metabolism: 1, 3
- Retinol metabolism: 1, 7
- Glycosphingolipid biosynthesis - ganglio series: 1, 1
- pyruvate fermentation to acetate and lactate I: 1, 3
- superpathway of (Kdo)2-lipid A biosynthesis: 1, 2
- citrate lyase activation: 1, 4
- beta-alanine biosynthesis II: 1, 3
- 4-hydroxyphenylacetate degradation: 1, 2
- trehalose degradation I (low osmolarity): 1, 2
- C5-Branched dibasic acid metabolism: 1, 4
- S-methyl-5'-thioadenosine degradation III: 1, 1
- benzoyl-CoA degradation I (aerobic): 1, 1
- unsaturated, even numbered fatty acid beta-oxidation: 1, 2
- cyanate degradation: 1, 7
- superpathway of cytosolic glycolysis (plants), pyruvate dehydrogenase and TCA cycle: 1, 3
- Ethylbenzene degradation: 1, 2
- Biosynthesis of ansamycins: 1, 5
- Kdo transfer to lipid IVA III (Chlamydia): 1, 3
- lactose degradation II: 1, 4
- N-Glycan biosynthesis: 1, 1
- itaconate biosynthesis II: 1, 1
- acetyl-CoA fermentation to butanoate II: 1, 1
- Carbon fixation pathways in prokaryotes: 1, 2
- Biosynthesis of vancomycin group antibiotics: 1, 1
- nylon-6 oligomer degradation: 1, 1
- polymyxin resistance: 1, 1
- ribose phosphorylation: 1, 1
- L-lysine biosynthesis I: 1, 0
- iron reduction and absorption: 1, 0
- 1,3-propanediol biosynthesis (engineered): 1, 0

Biomass reaction Biomass Reaction: 0.4 Protein biosynthesis + 0.15 RNA transcription + 0.05 DNA replication + 0.05 Lipid + 0.2 Cofactor Pool + 20 H2O + 20 ATP => Biomass + 20 ADP + 20 Phosphate